# Neuroactive ligand signaling - Pteronotus mesoamericanus (Parnell's mustached bat)
KEGG pathway ppam04082
Organism: Pteronotus mesoamericanus (Parnell's mustached bat) (Eukaryotes > Animals > Mammals > Chiroptera)
Genes are placed on KEGG's reference pathway by orthology. The organism may not use every step.
Class: Environmental Information Processing > Signaling molecules and interaction

Interactions and regulation (reference wiring, genes placed by orthology)
* Key: -> activation, -| inhibition, => induced expression, =| repressed expression, --- binding, -+- dissociation, ..> indirect effect, -/- lost interaction, ... state change.
* L-Glutamate is linked to GRM1/GRM5, GRM2 group (GRM2, GRM3, GRM4, GRM6, GRM7, GRM8), GRIN3A group (GRIN3A, GRIN3B, GRIN1, GRIN2A, GRIN2B, GRIN2C, GRIN2D), GRIA1 group (GRIA1, GRIA2, GRIA3, GRIA4), GRIK1 group (GRIK1, GRIK2, GRIK3, GRIK4, GRIK5) and SLC1A1 group (SLC1A1, SLC1A2, SLC1A3, SLC1A6, SLC1A7) (relation type not given)
* GRM1/GRM5 -> 129078244 [GNAQ]; GNAS/129070597 [GNAS]
* 129078244 [GNAQ] -> PLCB2 group (PLCB2, PLCB3, PLCB4, PLCB1)
* PLCB2 group is linked to PRKCA/PRKCB/PRKCG via Diacylglycerol
* GNAS/129070597 [GNAS] -> ADCY1 group (ADCY1, ADCY2, ADCY3, ADCY5, ADCY6, ADCY7, ADCY8, ADCY9, ADCY4)
* ADCY1 group is linked to PRKACA/PRKACB via 3',5'-Cyclic AMP
* GRM2 group -> GNB5 group (GNB5, GNAI1, GNAI3, GNAI2, GNAO1, GNB1, GNB2, GNB3, GNG3, GNG4, GNG7, GNG10, GNG11, GNGT1, GNGT2, GNG13, GNG2, GNG14, GNG12, GNB4, GNG8, 129065166 [GNG5], 129066388 [GNG5], 129066389 [GNG5], 129069849 [GNG5], 129071162 [GNG5], 129074288 [GNG5], 129077188 [GNG5], 129084020 [GNG5], 129084761 [GNG5], 129085896 [GNG5], 129077794 [GNG7])
* GNB5 group -| ADCY2 group (ADCY1, ADCY2, ADCY3, ADCY5, ADCY6, ADCY7, ADCY8, ADCY9, ADCY4, GABRR3, 129067625 [GABRR], 129067627 [GABRR])
* Calcium cation/Sodium cation is linked to GRIN3A group (relation type not given)
* Sodium cation is linked to GRIA1 group (relation type not given)
* L-Adrenaline/L-Noradrenaline is linked to ADRA1D/ADRA1B/ADRA1A, ADRB1/ADRB2, ADRA2A/ADRA2B/ADRA2C and SLC6A2 (relation type not given)
* ADRA1D/ADRA1B/ADRA1A -> GNA11/129078244 [GNAQ]
* GNA11/129078244 [GNAQ] -> PLCB2 group
* ADRA2A/ADRA2B/ADRA2C -> GNB5 group
* GNB5 group -| ADCY1 group
* ADRB1/ADRB2 -> GNAS/129070597 [GNAS]
* L-Adrenaline/L-Noradrenaline is linked to SLC18A1/SLC18A2 (relation type not given)
* Sodium cation/Calcium cation is linked to GRIK1 group (relation type not given)
* L-Glutamate is linked to SLC17A8/SLC17A6/SLC17A7 (relation type not given)
* Histamine is linked to HRH1, HRH2 and HRH3 (relation type not given)
* HRH3 -> GNB5 group
* HRH2 -> GNAS/129070597 [GNAS]
* HRH1 -> GNA11/129078244 [GNAQ]
* Histamine is linked to SLC18A1/SLC18A2 (relation type not given)
* 4-Aminobutanoate is linked to GABBR1/GABBR2, GABRR3 group (GABRR3, GABRA5, GABRA6, GABRA1, GABRA3, GABRA2, GABRA4, GABRB3, GABRB2, GABRB1, GABRD, GABRE, GABRG3, GABRG2, GABRG1, GABRP, GABRQ, 129067625 [GABRR], 129067627 [GABRR]) and SLC6A1 group (SLC6A1, SLC6A11, SLC6A12, SLC6A13) (relation type not given)
* GABBR1/GABBR2 -> GNB5 group
* Glycine is linked to GLRA1/GLRB/GLRA3 and SLC6A9/SLC6A5 (relation type not given)
* Cl- is linked to GLRA1/GLRB/GLRA3 (relation type not given)
* 4-Aminobutanoate is linked to SLC32A1 (relation type not given)
* ATP/ADP/UTP is linked to P2RY1 group (P2RY1, P2RY2, P2RY4, P2RY6) (relation type not given)
* P2RY1 group -> GNA11/129078244 [GNAQ]
* Acetylcholine is linked to CHRM1/CHRM3/CHRM5, CHRM2/CHRM4 and CHRNA3 group (CHRNA3, CHRNA4, CHRNB2, CHRNB4, CHRNA6, 129061280 [CHRNA7]) (relation type not given)
* CHRM2/CHRM4 -> GNB5 group
* CHRM1/CHRM3/CHRM5 -> GNA11/129078244 [GNAQ]
* Glycine is linked to SLC32A1 (relation type not given)
* ADP/UDP-glucose is linked to P2RY13/P2RY12/P2RY14 (relation type not given)
* P2RY13/P2RY12/P2RY14 -> GNB5 group
* ATP is linked to P2RX2 group (P2RX2, P2RX1, P2RX3, P2RX4, P2RX5, P2RX6) (relation type not given)
* ATP is linked to ADORA1 (relation type not given)
* ADORA1 -> GNAS/129070597 [GNAS]
* Adenosine is linked to ADORA2A/ADORA2B (relation type not given)
* ADORA2A/ADORA2B -> GNB5 group
* Sodium cation/Calcium cation is linked to P2RX2 group (relation type not given)
* ACHE is linked to CHAT via Choline
* CHAT is linked to SLC18A3 via Acetylcholine
* Sodium cation/Calcium cation is linked to CHRNA3 group (relation type not given)
* POMC -> MC3R/MC4R
* MC3R/MC4R -> GNAS/129070597 [GNAS]
* ATP is linked to SLC17A9 (relation type not given)
* Dopamine is linked to DRD1, DRD5, DRD2/DRD3/DRD4 and SLC6A3 (relation type not given)
* DRD1 -> 129078244 [GNAQ]
* DRD2/DRD3/DRD4 -> GNB5 group
* GNB5 group -| ADCY5
* DRD5 -> GNAL/GNAS/129070597 [GNAS]
* GNAL/GNAS/129070597 [GNAS] -> ADCY5
* ADCY5 is linked to PRKACA/PRKACB via 3',5'-Cyclic AMP
* Dopamine is linked to SLC18A1/SLC18A2 (relation type not given)
* AGRP -| MC3R/MC4R
* POMC -> OGFRL1 group (OGFRL1, OGFR, OPRD1, OPRK1, OPRL1, OPRM1)
* OGFRL1 group -> GNB5 group
* PDYN -> OGFRL1 group
* PENK -> OGFRL1 group
* TAC4/TAC1 -> TACR1
* TACR1 -> GNA11/129078244 [GNAQ]
* Serotonin is linked to HTR2B/HTR2C/HTR2A, HTR4/HTR6/HTR7, HTR1B group (HTR1B, HTR1E, HTR1D, HTR1A, HTR1F, HTR5A, 129071727 [HTR5]), HTR3A group (HTR3A, HTR3B, 129073509 [HTR3], 129073515 [HTR3]) and SLC6A4/129077031 [SLC6A4] (relation type not given)
* HTR1B group -> GNB5 group
* HTR4/HTR6/HTR7 -> GNAS/129070597 [GNAS]
* HTR2B/HTR2C/HTR2A -> GNA11/129078244 [GNAQ]
* TAC1 -> TACR2
* TACR2 -> GNA11/129078244 [GNAQ]
* TAC3 -> TACR3
* TACR3 -> GNA11/129078244 [GNAQ]
* Sodium cation is linked to HTR3A group (relation type not given)
* Serotonin is linked to SLC18A1/SLC18A2 (relation type not given)

Genes
* CHAT (129069661): choline O-acetyltransferase [K00623; EC 2.3.1.6]
* ACHE (129083806): acetylcholinesterase isoform X1 [K01049; EC 3.1.1.7]
* PRKCA (129070225): protein kinase C alpha type [K02677; EC 2.7.11.13]
* CHRM1 (129068425): muscarinic acetylcholine receptor M1 [K04129]
* CHRM2 (129062841): muscarinic acetylcholine receptor M2 [K04130]
* CHRM3 (129079421): muscarinic acetylcholine receptor M3 [K04131]
* CHRM4 (129081514): muscarinic acetylcholine receptor M4 [K04132]
* CHRM5 (129064077): muscarinic acetylcholine receptor M5 [K04133]
* ADRA1A (129074904): alpha-1A adrenergic receptor [K04135]
* ADRA1B (129066506): alpha-1B adrenergic receptor [K04136]
* ADRA1D (129070525): alpha-1D adrenergic receptor [K04137]
* ADRA2A (129077315): alpha-2A adrenergic receptor [K04138]
* ADRA2B (129072108): alpha-2B adrenergic receptor [K04139]
* ADRA2C (129077667): alpha-2C adrenergic receptor [K04140]
* ADRB1 (129077320): beta-1 adrenergic receptor [K04141]
* ADRB2 (129066563): beta-2 adrenergic receptor isoform X1 [K04142]
* DRD1 (129068177): D(1A) dopamine receptor [K04144]
* DRD2 (129086038): D(2) dopamine receptor [K04145]
* DRD3 (129073658): D(3) dopamine receptor isoform X1 [K04146]
* DRD4 (129073109): D(4) dopamine receptor [K04147]
* HRH1 (129087828): histamine H1 receptor [K04149]
* HRH2 (129068975): histamine H2 receptor [K04150]
* HRH3 (129070395): histamine H3 receptor [K04151]
* HTR1B (129067114): 5-hydroxytryptamine receptor 1B [K04153]
* HTR1E (129067134): 5-hydroxytryptamine receptor 1E [K04153]
* HTR1D (129068979): 5-hydroxytryptamine receptor 1D [K04153]
* HTR1A (129074421): 5-hydroxytryptamine receptor 1A [K04153]
* HTR1F (129080022): 5-hydroxytryptamine receptor 1F [K04153]
* HTR2B (129069120): 5-hydroxytryptamine receptor 2B [K04157]
* HTR2C (129076205): 5-hydroxytryptamine receptor 2C [K04157]
* HTR2A (129081137): 5-hydroxytryptamine receptor 2A [K04157]
* HTR4 (129066765): 5-hydroxytryptamine receptor 4 [K04160]
* HTR5A (129071473): 5-hydroxytryptamine receptor 5A isoform X1 [K04161]
* 129071727: LOW QUALITY PROTEIN: 5-hydroxytryptamine receptor 5B-like [K04161]
* HTR6 (129068954): 5-hydroxytryptamine receptor 6 [K04162]
* HTR7 (129069819): 5-hydroxytryptamine receptor 7 [K04163]
* MC3R (129070414): melanocortin receptor 3 [K04201]
* MC4R (129078903): melanocortin receptor 4 [K04202]
* OPRD1 (129069020): delta-type opioid receptor [K04213]
* OPRK1 (129088516): kappa-type opioid receptor [K04214]
* OPRM1 (129067862): mu-type opioid receptor isoform X1 [K04215]
* OPRL1 (129073819): nociceptin receptor [K04216]
* TACR1 (129086834): substance-P receptor [K04222]
* TACR2 (129069781): substance-K receptor [K04223]
* TACR3 (129085427): neuromedin-K receptor [K04224]
* ADORA1 (129072918): adenosine receptor A1 [K04265]
* ADORA2A (129086230): adenosine receptor A2a [K04266]
* ADORA2B (129068779): adenosine receptor A2b [K04267]
* P2RY2 (129072731): P2Y purinoceptor 2 [K04269]
* P2RY1 (129075674): P2Y purinoceptor 1 [K04270]
* P2RY4 (129071073): P2Y purinoceptor 4 [K04271]
* P2RY6 (129072626): P2Y purinoceptor 6 [K04272]
* P2RY12 (129079931): P2Y purinoceptor 12 [K04298]
* P2RY14 (129079932): P2Y purinoceptor 14 [K04299]
* PRKACA (129061554): cAMP-dependent protein kinase catalytic subunit alpha [K04345; EC 2.7.11.11]
* PRKACB (129065641): cAMP-dependent protein kinase catalytic subunit beta isoform X1 [K04345; EC 2.7.11.11]
* GNG14 (129062534): putative guanine nucleotide-binding protein G(I)/G(S)/G(O) subunit gamma-14 [K04347]
* GNG12 (129071314): guanine nucleotide-binding protein G(I)/G(S)/G(O) subunit gamma-12 [K04347]
* GNAO1 (129068222): guanine nucleotide-binding protein G(o) subunit alpha isoform X1 [K04534]
* GNB1 (129079133): guanine nucleotide-binding protein G(I)/G(S)/G(T) subunit beta-1 [K04536]
* GNB2 (129083812): guanine nucleotide-binding protein G(I)/G(S)/G(T) subunit beta-2 [K04537]
* GNB4 (129076697): guanine nucleotide-binding protein subunit beta-4 [K04538]
* GNB5 (129063670): guanine nucleotide-binding protein subunit beta-5 [K04539]
* GNG3 (129068639): guanine nucleotide-binding protein G(I)/G(S)/G(O) subunit gamma-3 [K04540]
* GNG4 (129072091): guanine nucleotide-binding protein G(I)/G(S)/G(O) subunit gamma-4 [K04541]
* 129065166: guanine nucleotide-binding protein G(I)/G(S)/G(O) subunit gamma-5-like [K04542]
* 129066388: guanine nucleotide-binding protein G(I)/G(S)/G(O) subunit gamma-5-like [K04542]
* 129066389: guanine nucleotide-binding protein G(I)/G(S)/G(O) subunit gamma-5-like [K04542]
* 129069849: guanine nucleotide-binding protein G(I)/G(S)/G(O) subunit gamma-5 [K04542]
* 129071162: guanine nucleotide-binding protein G(I)/G(S)/G(O) subunit gamma-5 [K04542]
* 129074288: guanine nucleotide-binding protein G(I)/G(S)/G(O) subunit gamma-5-like [K04542]
* 129077188: guanine nucleotide-binding protein G(I)/G(S)/G(O) subunit gamma-5-like [K04542]
* 129084020: guanine nucleotide-binding protein G(I)/G(S)/G(O) subunit gamma-5 [K04542]
* 129084761: guanine nucleotide-binding protein G(I)/G(S)/G(O) subunit gamma-5 [K04542]
* 129085896: guanine nucleotide-binding protein G(I)/G(S)/G(O) subunit gamma-5-like [K04542]
* 129077794: LOW QUALITY PROTEIN: guanine nucleotide-binding protein G(I)/G(S)/G(O) subunit gamma-7-like [K04543]
* GNG7 (129081344): guanine nucleotide-binding protein G(I)/G(S)/G(O) subunit gamma-7 [K04543]
* GNG8 (129082769): guanine nucleotide-binding protein G(I)/G(S)/G(O) subunit gamma-8 [K04544]
* GNG10 (129079351): guanine nucleotide-binding protein G(I)/G(S)/G(O) subunit gamma-10 [K04545]
* GNG11 (129063518): guanine nucleotide-binding protein G(I)/G(S)/G(O) subunit gamma-11 [K04546]
* GNG13 (129083348): guanine nucleotide-binding protein G(I)/G(S)/G(O) subunit gamma-13 [K04547]
* GNGT1 (129062953): guanine nucleotide-binding protein G(T) subunit gamma-T1 [K04548]
* GNGT2 (129080121): guanine nucleotide-binding protein G(I)/G(S)/G(O) subunit gamma-T2 [K04549]
* GRM1 (129067827): metabotropic glutamate receptor 1 isoform X1 [K04603]
* GRM5 (129072823): metabotropic glutamate receptor 5 isoform X1 [K04604]
* GRM2 (129087571): metabotropic glutamate receptor 2 [K04605]
* GRM3 (129062974): metabotropic glutamate receptor 3 [K04606]
* GRM4 (129067392): metabotropic glutamate receptor 4 isoform X1 [K04607]
* GRM6 (129078584): metabotropic glutamate receptor 6 [K04608]
* GRM7 (129088331): metabotropic glutamate receptor 7 [K04609]
* GRM8 (129063304): metabotropic glutamate receptor 8 [K04610]
* GABBR1 (129067269): gamma-aminobutyric acid type B receptor subunit 1 isoform X1 [K04615]
* GABBR2 (129079399): gamma-aminobutyric acid type B receptor subunit 2 [K04615]
* GNAI1 (129063302): guanine nucleotide-binding protein G(i) subunit alpha-1 [K04630]
* GNAI3 (129063882): guanine nucleotide-binding protein G(i) subunit alpha-3 [K04630]
* GNAI2 (129087786): guanine nucleotide-binding protein G(i) subunit alpha-2 [K04630]
* GNAS (129070595): guanine nucleotide-binding protein G(s) subunit alpha isoforms XLas isoform X1 [K04632]
* 129070597: neuroendocrine secretory protein 55-like [K04632]
* GNAL (129081669): guanine nucleotide-binding protein G(olf) subunit alpha isoform X1 [K04633]
* 129078244: guanine nucleotide-binding protein G(q) subunit alpha [K04634]
* GNA11 (129074308): guanine nucleotide-binding protein subunit alpha-11 [K04635]
* CHRNA3 (129082556): nicotinic acetylcholine receptor alpha-3 [K04805]
* CHRNA4 (129073862): nicotinic acetylcholine receptor alpha-4 [K04806]
* CHRNA6 (129064673): nicotinic acetylcholine receptor alpha-6 [K04808]
* 129061280: nicotinic acetylcholine receptor alpha-7 [K04809]
* CHRNB2 (129062224): nicotinic acetylcholine receptor beta-2 [K04813]
* CHRNB4 (129082547): nicotinic acetylcholine receptor beta-4 [K04815]
* 129073509: 5-hydroxytryptamine receptor 3 [K04819]
* 129073515: 5-hydroxytryptamine receptor 3 [K04819]
* HTR3A (129085858): 5-hydroxytryptamine receptor 3 [K04819]
* HTR3B (129086141): 5-hydroxytryptamine receptor 3 [K04819]
* SLC6A1 (129088501): sodium- and chloride-dependent GABA transporter 1 [K05034]
* SLC6A2 (129068134): sodium-dependent noradrenaline transporter [K05035]
* SLC6A3 (129074725): LOW QUALITY PROTEIN: sodium-dependent dopamine transporter [K05036]
* SLC6A4 (129070328): sodium-dependent serotonin transporter [K05037]
* 129077031: sodium-dependent serotonin transporter-like [K05037]
* SLC6A9 (129069381): sodium- and chloride-dependent glycine transporter 1 isoform X1 [K05038]
* SLC6A5 (129080679): sodium- and chloride-dependent glycine transporter 2 [K05038]
* SLC6A11 (129088507): sodium- and chloride-dependent GABA transporter 3 [K05044]
* SLC6A12 (129073510): sodium- and chloride-dependent betaine transporter isoform X1 [K05045]
* SLC6A13 (129073422): sodium- and chloride-dependent GABA transporter 2 isoform X1 [K05046]
* GABRA5 (129061293): gamma-aminobutyric acid receptor subunit alpha-5 [K05175]
* GABRA6 (129066354): gamma-aminobutyric acid receptor subunit alpha-6 [K05175]
* GABRA1 (129066501): gamma-aminobutyric acid receptor subunit alpha-1 isoform X1 [K05175]
* GABRA3 (129077402): gamma-aminobutyric acid receptor subunit alpha-3 [K05175]
* GABRA2 (129077610): gamma-aminobutyric acid receptor subunit alpha-2 [K05175]
* GABRA4 (129077718): gamma-aminobutyric acid receptor subunit alpha-4 isoform X1 [K05175]
* GABRB3 (129061292): gamma-aminobutyric acid receptor subunit beta-3 [K05181]
* GABRB2 (129066502): gamma-aminobutyric acid receptor subunit beta-2 isoform X1 [K05181]
* GABRB1 (129077611): gamma-aminobutyric acid receptor subunit beta-1 isoform X1 [K05181]
* GABRD (129078643): gamma-aminobutyric acid receptor subunit delta [K05184]
* GABRE (129077428): LOW QUALITY PROTEIN: gamma-aminobutyric acid receptor subunit epsilon [K05185]
* GABRG3 (129061266): gamma-aminobutyric acid receptor subunit gamma-3 [K05186]
* GABRG2 (129066500): gamma-aminobutyric acid receptor subunit gamma-2 isoform X1 [K05186]
* GABRG1 (129077609): gamma-aminobutyric acid receptor subunit gamma-1 isoform X1 [K05186]
* GABRP (129066485): gamma-aminobutyric acid receptor subunit pi [K05189]
* 129067625: gamma-aminobutyric acid receptor subunit rho [K05190]
* 129067627: gamma-aminobutyric acid receptor subunit rho [K05190]
* GABRR3 (129073605): LOW QUALITY PROTEIN: gamma-aminobutyric acid receptor subunit rho-3 [K05190]
* GABRQ (129077400): gamma-aminobutyric acid receptor subunit theta [K05192]
* GLRA1 (129066373): glycine receptor alpha-1 [K05193]
* GLRA3 (129072456): glycine receptor alpha-3 [K05195]
* GLRB (129072468): glycine receptor beta [K05196]
* GRIA1 (129066528): glutamate receptor 1 isoform X1 [K05197]
* GRIA2 (129072576): glutamate receptor 2 isoform X1 [K05198]
* GRIA3 (129073349): glutamate receptor 3 [K05199]
* GRIA4 (129086015): glutamate receptor 4 isoform X1 [K05200]
* GRIK1 (129072372): glutamate receptor, ionotropic kainate 1 [K05201]
* GRIK2 (129067663): glutamate receptor, ionotropic kainate 2 [K05202]
* GRIK3 (129069058): glutamate receptor, ionotropic kainate 3 [K05203]
* GRIK4 (129081915): glutamate receptor, ionotropic kainate 4 [K05204]
* GRIK5 (129075421): glutamate receptor, ionotropic kainate 5 [K05205]
* GRIN1 (129079149): glutamate receptor ionotropic, NMDA 1 isoform X1 [K05208]
* GRIN2A (129083674): glutamate receptor ionotropic, NMDA 2A [K05209]
* GRIN2B (129085005): glutamate receptor ionotropic, NMDA 2B [K05210]
* GRIN2C (129086684): glutamate receptor ionotropic, NMDA 2C [K05211]
* GRIN2D (129082896): glutamate receptor ionotropic, NMDA 2D [K05212]
* GRIN3A (129079660): glutamate receptor ionotropic, NMDA 3A [K05213]
* GRIN3B (129080089): glutamate receptor ionotropic, NMDA 3B [K05214]
* P2RX1 (129072378): P2X purinoceptor 1 [K05215]
* P2RX2 (129087497): P2X purinoceptor 2 isoform X1 [K05216]
* P2RX3 (129062601): P2X purinoceptor 3 [K05217]
* P2RX4 (129087305): P2X purinoceptor 4 isoform X1 [K05218]
* P2RX5 (129072221): P2X purinoceptor 5 isoform X1 [K05219]
* P2RX6 (129086365): LOW QUALITY PROTEIN: P2X purinoceptor 6 [K05221]
* POMC (129065100): pro-opiomelanocortin [K05228]
* AGRP (129075086): agouti related protein [K05231]
* TAC1 (129062858): tachykinin 1 [K05239]
* TAC3 (129076022): tachykinin 3 [K05240]
* TAC4 (129080222): tachykinin 4 [K05241]
* SLC1A1 (129078293): excitatory amino acid transporter 3 [K05612]
* SLC1A2 (129080463): excitatory amino acid transporter 2 isoform X1 [K05613]
* SLC1A3 (129078992): excitatory amino acid transporter 1 [K05614]
* SLC1A6 (129074796): excitatory amino acid transporter 4 [K05617]
* SLC1A7 (129069754): excitatory amino acid transporter 5 isoform X1 [K05618]
* DRD5 (129077684): D(1B) dopamine receptor [K05840]
* PLCB2 (129064066): 1-phosphatidylinositol 4,5-bisphosphate phosphodiesterase beta-2 [K05858; EC 3.1.4.11]
* PLCB3 (129068613): 1-phosphatidylinositol 4,5-bisphosphate phosphodiesterase beta-3 [K05858; EC 3.1.4.11]
* PLCB4 (129070855): 1-phosphatidylinositol 4,5-bisphosphate phosphodiesterase beta-4 isoform X1 [K05858; EC 3.1.4.11]
* PLCB1 (129070857): 1-phosphatidylinositol 4,5-bisphosphate phosphodiesterase beta-1 isoform X1 [K05858; EC 3.1.4.11]
* GNB3 (129071446): guanine nucleotide-binding protein G(I)/G(S)/G(T) subunit beta-3 isoform X1 [K07825]
* GNG2 (129066038): guanine nucleotide-binding protein G(I)/G(S)/G(O) subunit gamma-2 [K07826]
* ADCY1 (129068928): adenylate cyclase type 1 [K08041; EC 4.6.1.1]
* ADCY2 (129074539): adenylate cyclase type 2 isoform X1 [K08042; EC 4.6.1.1]
* ADCY3 (129067273): adenylate cyclase type 3 [K08043; EC 4.6.1.1]
* ADCY4 (129074168): adenylate cyclase type 4 [K08044; EC 4.6.1.1]
* ADCY5 (129071827): adenylate cyclase type 5 [K08045; EC 4.6.1.1]
* ADCY6 (129084881): adenylate cyclase type 6 [K08046; EC 4.6.1.1]
* ADCY7 (129068161): adenylate cyclase type 7 [K08047; EC 4.6.1.1]
* ADCY8 (129084082): adenylate cyclase type 8 [K08048; EC 4.6.1.1]
* ADCY9 (129083643): adenylate cyclase type 9 [K08049; EC 4.6.1.1]
* SLC18A1 (129074867): chromaffin granule amine transporter isoform X1 [K08155]
* SLC18A2 (129077203): synaptic vesicular amine transporter [K08155]
* P2RY13 (129079933): P2Y purinoceptor 13 [K08388]
* SLC17A8 (129071276): vesicular glutamate transporter 3 isoform X1 [K12302]
* SLC17A6 (129080506): vesicular glutamate transporter 2 [K12302]
* SLC17A7 (129082802): vesicular glutamate transporter 1 [K12302]
* SLC17A9 (129073834): solute carrier family 17 member 9 [K12303]
* SLC5A7 (129085722): high affinity choline transporter 1 [K14387]
* SLC18A3 (129069662): vesicular acetylcholine transporter [K14636]
* SLC32A1 (129070456): vesicular inhibitory amino acid transporter [K15015]
* PDYN (129070508): proenkephalin-B [K15840]
* PENK (129084002): proenkephalin-A [K18832]
* PRKCB (129076731): protein kinase C beta type isoform X1 [K19662; EC 2.7.11.13]
* PRKCG (129081586): protein kinase C gamma type isoform X1 [K19663; EC 2.7.11.13]
* OGFRL1 (129067569): opioid growth factor receptor-like protein 1 isoform X1 [K27951]
* OGFR (129073837): opioid growth factor receptor isoform X1 [K27951]
